# Cytoskeleton organisation > microfilament network

Organism: Anthoceros agrestis
Source: MapMan bin assignment (PLAZA 5.0)

Cytoskeleton organisation > microfilament network > actin filament protein (1):
AagrBONN_evm.TU.Sc2ySwM_228.4670

Cytoskeleton organisation > microfilament network > actin polymerisation (20):
AagrBONN_evm.TU.Sc2ySwM_117.2182, AagrBONN_evm.TU.Sc2ySwM_362.2129, AagrBONN_evm.TU.Sc2ySwM_344.4310, AagrBONN_evm.TU.Sc2ySwM_228.4378, AagrBONN_evm.TU.Sc2ySwM_228.5073, AagrBONN_evm.TU.Sc2ySwM_340.123, AagrBONN_evm.TU.Sc2ySwM_369.249, AagrBONN_evm.TU.Sc2ySwM_344.2813, AagrBONN_evm.TU.Sc2ySwM_369.256, AagrBONN_evm.TU.Sc2ySwM_117.938, AagrBONN_evm.TU.Sc2ySwM_117.2178, AagrBONN_evm.TU.Sc2ySwM_228.2899, AagrBONN_evm.TU.Sc2ySwM_340.166, AagrBONN_evm.TU.Sc2ySwM_344.4016, AagrBONN_evm.TU.Sc2ySwM_344.529, AagrBONN_evm.TU.Sc2ySwM_362.1937, AagrBONN_evm.TU.Sc2ySwM_344.2881, AagrBONN_evm.TU.Sc2ySwM_228.2022, AagrBONN_evm.TU.Sc2ySwM_344.5036, AagrBONN_evm.TU.Sc2ySwM_344.3125

Cytoskeleton organisation > microfilament network > actin organisation (2):
- AagrBONN_evm.TU.Sc2ySwM_344.3817
- AagrBONN_evm.TU.Sc2ySwM_344.2699

Cytoskeleton organisation > microfilament network > myosin microfilament-based motor protein activities (4):
- AagrBONN_evm.TU.Sc2ySwM_117.1223
- AagrBONN_evm.TU.Sc2ySwM_117.2056
- AagrBONN_evm.TU.Sc2ySwM_228.1656
- AagrBONN_evm.TU.Sc2ySwM_228.2578

Identifier: 20.2
Parent bin: Cytoskeleton organisation
Child terms with annotated genes: Cytoskeleton organisation > microfilament network > actin filament protein (1); Cytoskeleton organisation > microfilament network > actin polymerisation (20); Cytoskeleton organisation > microfilament network > actin organisation (2); Cytoskeleton organisation > microfilament network > myosin microfilament-based motor protein activities (4)
